S-adenosyl-L-methionine biosynthesis in Calocera viscosa TUFC12733

Class: Amino-acid biosynthesis. Proteins placed by automatic annotation (unreviewed entries).

Sub-pathway: S-adenosyl-L-methionine from L-methionine
Step 1 of 1: methionine adenosyltransferase (EC 2.5.1.6). Genes: CALVIDRAFT_482143 (A0A167LKA6)
  L-methionine + ATP + H2O = S-adenosyl-L-methionine + phosphate + diphosphate [RHEA:21080]

Not placed at a step:
Other members. Genes: CALVIDRAFT_539209 (A0A167K1N8)
